Galactose metabolism in Marnyiella aurantia

Class: Carbohydrate metabolism. Proteins placed by automatic annotation (unreviewed entries).

Member: UDP-glucose 4-epimerase (EC 5.1.3.2). Genes: galE (H2507_01785, A0A7D7QZ57)
  UDP-alpha-D-glucose = UDP-alpha-D-galactose [RHEA:22168]
